One subsystem of EMBL GEMs Nitrospirillum amazonense CBAmc CBAmC, a genome-scale metabolic model of Nitrospirillum amazonense CBAmc CBAmC: 3 reactions and 6 genes.
The model file names no subsystems; reactions are grouped by the subsystem or pathway that their identifiers have in BiGG, VMH, KEGG or MetaCyc, so a group may be only a fragment of its pathway.

reaction | equation | compartment | EC | gene rule | PMID
Choline dehydrogenase | Choline + NAD+ -> Betaine aldehyde + H+ + NADH | cytosol | 1.1.1.1 | WP_088872820.1 or WP_088873687.1 or WP_088875402.1 | -
D amino acid oxidase | D-Alanine + H2O + O2 -> Hydrogen peroxide + Ammonium + Pyruvate | cytosol | 1.4.3.3 | WP_088872567.1 or WP_088874851.1 | -
G glutamyltransferase | L-Alanine + Reduced glutathione -> Cys-Gly + 5 L Glutamyl L alanine | cytosol | 2.3.2.2 | WP_088872574.1 | -

Genes: WP_088872820.1, WP_088873687.1, WP_088875402.1, WP_088872567.1, WP_088874851.1, WP_088872574.1

Subsystem: Other Amino Acid Metabolism